Organism: Nonomuraea aridisoli. Proteins placed by automatic annotation (unreviewed entries).

Member: apolipoprotein N-acyltransferase (EC 2.3.1.269). Genes: lnt (C1J01_02890, A0A2W2FBI8)
  N-terminal S-1,2-diacyl-sn-glyceryl-L-cysteinyl-[lipoprotein] + a glycerophospholipid = N-acyl-S-1,2-diacyl-sn-glyceryl-L-cysteinyl-[lipoprotein] + a 2-acyl-sn-glycero-3-phospholipid + H(+) [RHEA:48228]

Pathway: lipoprotein biosynthesis (N-acyl transfer) (protein modification) in Nonomuraea aridisoli.
